Organism: Lachnoanaerobaculum gingivalis. Proteins placed by automatic annotation (unreviewed entries).

Sub-pathway: CO(2) and NH(3) from carbamoyl phosphate
Step 1 of 1: carbamate kinase (EC 2.7.2.2). Genes: arcC (EHV10_03235, A0A3P3R169)
  hydrogencarbonate + NH4(+) + ATP = carbamoyl phosphate + ADP + H2O + H(+) [RHEA:10152]

Pathway: carbamoyl phosphate degradation (metabolic intermediate metabolism) in Lachnoanaerobaculum gingivalis.
